Pantothenate/CoA biosynthesis in Candidatus Methanospirare jalkutatii

Genome GCA_025962715.1 (Euryarchaeota); 6 of 13 orthologous groups present.

- GadA, Aspartate 1-decarboxylase (COG0076; EC 4.1.1.11): N2V74_01750 (UYZ40445.1, 383 aa), N2V74_04110 (UYZ39399.1, 383 aa)
- aPPS, Archaeal pantothenate synthetase (pantoate--beta-alanine ligase, ADP-forming) (COG1701; EC 6.3.2.44): N2V74_01850 (UYZ40465.1, 276 aa), N2V74_04010 (UYZ40863.1, 276 aa)
- PoK, Archaeal pantoate kinase (COG1829; EC 2.7.1.169): N2V74_00575 (UYZ40231.1, 298 aa), N2V74_05285 (UYZ39612.1, 298 aa)
- CoaBC, Phosphopantothenoylcysteine synthetase (COG0452; EC 4.1.1.36;EC 6.3.2.5): N2V74_06560 (UYZ39848.1, 417 aa)
- CAB4, Phosphopantetheine adenylyltransferase (COG1019; EC 2.7.7.3): N2V74_06360 (UYZ39809.1, 156 aa)
- CoaE, Dephospho-CoA kinase (COG0237; EC 2.7.1.24): N2V74_01440 (UYZ40389.1, 215 aa), N2V74_01690 (UYZ40435.1, 203 aa), N2V74_04170 (UYZ39409.1, 203 aa), N2V74_04425 (UYZ39455.1, 215 aa)
Not found in this genome: PanB (COG0413), PanE (COG1893), PanD (COG0853), PanC (COG0414), CoaA (COG1072), PanK (COG5146), CoaD (COG0669)
